One subsystem of EMBL GEMs Thermodesulfatator indicus DSM 15286, a genome-scale metabolic model of Thermodesulfatator indicus DSM 15286: 9 reactions and 2 genes.
The model file names no subsystems; reactions are grouped by the subsystem or pathway that their identifiers have in BiGG, VMH, KEGG or MetaCyc, so a group may be only a fragment of its pathway.

- H2O + Two linked disacharide pentapeptide and tripeptide murein units (uncrosslinked, middle of chain) -> D-Alanine + Two linked disacharide tetrapeptide and tripeptide murein units (uncrosslinked, middle of chain) in the periplasm. Murein D,D-carboxypeptidase (murein5p3p) (periplasm) (EC 3.4.16.4), no gene assigned.
- 2 Undecaprenyl-diphospho-N-acetylmuramoyl-(N-acetylglucosamine)-L-ala-D-glu-meso-2,6-diaminopimeloyl-D-ala-D-ala [cytosol] -> 2 H+ [cytosol] + 2 Undecaprenyl diphosphate [cytosol] + Two linked disacharide pentapeptide murein units (uncrosslinked, middle of chain) [periplasm]. Murein polymerizing transglycosylase, encoded by WP_013907387.1.
- Two linked disacharide pentapeptide murein units (uncrosslinked, middle of chain) -> D-Alanine + Two disacharide linked murein units, pentapeptide crosslinked tetrapeptide (A2pm->D-ala) (middle of chain) in the periplasm. Murein crosslinking transpeptidase 1A:(A2pm->D-ala) (periplasm), encoded by WP_013907936.1.
- H2O + Two disacharide linked murein units, pentapeptide crosslinked tetrapeptide (A2pm->D-ala) (middle of chain) -> D-Alanine + Two disacharide linked murein units, tetrapeptide corsslinked tetrapeptide (A2pm->D-ala) (middle of chain) in the periplasm. Murein D,D-carboxypeptidase (murein5px4p) (periplasm) (EC 3.4.16.4), no gene assigned.
- Two linked disacharide pentapeptide murein units (uncrosslinked, middle of chain) -> D-Alanyl-D-alanine + Two disacharide linked murein units, pentapeptide corsslinked tripeptide (A2pm->A2pm) (middle of chain) in the periplasm. Murein crosslinking transpeptidase 1B:(A2pm->A2pm) (periplasm), encoded by WP_013907936.1.
- H2O + Two disacharide linked murein units, pentapeptide corsslinked tripeptide (A2pm->A2pm) (middle of chain) -> D-Alanyl-D-alanine + Two disacharide linked murein units, tripeptide crosslinked tripeptide (A2pm->A2pm) (middle of chain) in the periplasm. Murein L,D-carboxypeptidase (murein5px3p) (periplasm) (EC 3.4.17.13), no gene assigned.
- Undecaprenyl-diphospho-N-acetylmuramoyl-(N-acetylglucosamine)-L-ala-D-glu-meso-2,6-diaminopimeloyl-D-ala-D-ala [cytosol] + Two linked disacharide pentapeptide murein units (uncrosslinked, middle of chain) [periplasm] -> H+ [cytosol] + Undecaprenyl diphosphate [cytosol] + Three linked disacharide pentapeptide murein units (uncrosslinked, middle of chain) [periplasm]. Murein polymerizing transglycosylase 2 (three linked units), no gene assigned.
- Three linked disacharide pentapeptide murein units (uncrosslinked, middle of chain) -> 2 D-Alanine + Three disacharide linked murein units (pentapeptide crosslinked tetrapeptide (A2pm->D-ala) tetrapeptide corsslinked tetrapeptide (A2pm->D-ala)) (middle of chain) in the periplasm. Murein crosslinking transpeptidase 1A:(A2pm->D-ala) (periplasm), encoded by WP_013907936.1.
- H2O + Three disacharide linked murein units (pentapeptide crosslinked tetrapeptide (A2pm->D-ala) tetrapeptide corsslinked tetrapeptide (A2pm->D-ala)) (middle of chain) -> D-Alanine + Three disacharide linked murein units (tetrapeptide crosslinked tetrapeptide (A2pm->D-ala) & tetrapeptide corsslinked tetrapeptide (A2pm->D-ala)) (middle of chain) in the periplasm. Murein D,D-carboxypeptidase (murein5px4px4p) (periplasm) (EC 3.4.16.4), no gene assigned.

Subsystem: Murein Biosynthesis